Aromatic amino acid biosynthesis in Moritella viscosa

Genome GCA_000953735.1 (Gammaproteobacteria); 17 of 23 orthologous groups present.

- AroG1, 3-deoxy-D-arabino-heptulosonate 7-phosphate (DAHP) synthase (COG0722; EC 2.5.1.54): MVIS_0209 (CED58244.1, 352 aa), MVIS_1611 (CED59595.1, 353 aa), MVIS_3522 (CED61428.1, 355 aa)
  D-erythrose 4-phosphate + phosphoenolpyruvate + H2O = 7-phospho-2-dehydro-3-deoxy-D-arabino-heptonate + phosphate
- AroB, 3-dehydroquinate synthetase (COG0337; EC 4.2.3.4): MVIS_4132 (CED62010.1, 369 aa)
  7-phospho-2-dehydro-3-deoxy-D-arabino-heptonate = 3-dehydroquinate + phosphate
- AroQ, 3-dehydroquinate dehydratase (COG0757; EC 4.2.1.10): MVIS_0360 (CED58392.1, 179 aa)
  3-dehydroquinate = 3-dehydroshikimate + H2O
- AroE, Shikimate 5-dehydrogenase (COG0169; EC 1.1.1.25): MVIS_2700 (CED60630.1, 469 aa), MVIS_4330 (CED62207.1, 270 aa)
  shikimate + NADP(+) = 3-dehydroshikimate + NADPH + H(+)
- AroK, Shikimate kinase (COG0703; EC 2.7.1.71): MVIS_4133 (CED62011.1, 171 aa)
  shikimate + ATP = 3-phosphoshikimate + ADP + H(+)
- AroA, 5-enolpyruvylshikimate-3-phosphate synthase (COG0128; EC 2.5.1.19): MVIS_2577 (CED60515.1, 427 aa)
  3-phosphoshikimate + phosphoenolpyruvate = 5-O-(1-carboxyvinyl)-3-phosphoshikimate + phosphate
- AroC, Chorismate synthase (COG0082; EC 4.2.3.5): MVIS_1048 (CED59054.1, 362 aa)
  5-O-(1-carboxyvinyl)-3-phosphoshikimate = chorismate + phosphate
- PheA, Chorismate mutase (COG1605; EC 5.4.99.5): MVIS_3520 (CED61426.1, 388 aa), MVIS_3521 (CED61427.1, 377 aa)
  chorismate = prephenate
- PheA2, Prephenate dehydratase (COG0077; EC 4.2.1.51): MVIS_3520 (CED61426.1, 388 aa)
  prephenate + H(+) = 3-phenylpyruvate + CO2 + H2O
- TyrA, Prephenate dehydrogenase (COG0287; EC 1.3.1.12): MVIS_3521 (CED61427.1, 377 aa)
  prephenate + NAD(+) = 3-(4-hydroxyphenyl)pyruvate + CO2 + NADH
- TrpE, Anthranilate/para-aminobenzoate synthases component I (COG0147): MVIS_1060 (CED59065.1, 547 aa), MVIS_3473 (CED61379.1, 467 aa)
- PabA, Anthranilate/para-aminobenzoate synthase component II (glutamine amidotransferase) (COG0512): MVIS_0287 (CED58321.1, 193 aa), MVIS_1059 (CED59064.1, 201 aa)
- TrpD, Anthranilate phosphoribosyltransferase glycosyltransferase domain (COG0547; EC 2.4.2.18): MVIS_1058 (CED59063.1, 356 aa)
  N-(5-phospho-beta-D-ribosyl)anthranilate + diphosphate = 5-phospho-alpha-D-ribose 1-diphosphate + anthranilate
- TrpF, Phosphoribosylanthranilate isomerase (COG0135; EC 5.3.1.24): MVIS_1057 (CED59062.1, 462 aa)
  N-(5-phospho-beta-D-ribosyl)anthranilate = 1-(2-carboxyphenylamino)-1-deoxy-D-ribulose 5-phosphate
- TrpC, Indole-3-glycerol phosphate synthase (COG0134; EC 4.1.1.48): MVIS_1057 (CED59062.1, 462 aa)
  1-(2-carboxyphenylamino)-1-deoxy-D-ribulose 5-phosphate + H(+) = (1S,2R)-1-C-(indol-3-yl)glycerol 3-phosphate + CO2 + H2O
- TrpA, Tryptophan synthase alpha chain (COG0159; EC 4.2.1.20): MVIS_1055 (CED59060.1, 268 aa)
  (1S,2R)-1-C-(indol-3-yl)glycerol 3-phosphate + L-serine = D-glyceraldehyde 3-phosphate + L-tryptophan + H2O
- TrpB, Tryptophan synthase beta chain (COG0133; EC 4.2.1.20): MVIS_1056 (CED59061.1, 396 aa)
  (1S,2R)-1-C-(indol-3-yl)glycerol 3-phosphate + L-serine = D-glyceraldehyde 3-phosphate + L-tryptophan + H2O
Not found in this genome: AroGA (COG2876), AroG2 (COG3200), AroD (COG0710), AroK2 (COG1685), AroH (COG4401), TrpB2 (COG1350)
